A KEGG organism pathway
Organism: Emergencia timonensis (Prokaryotes > Bacteria > Clostridia > Emergencia)
Projected from a reference pathway through KEGG orthologs, so not all of it need apply to this organism.

[Reaction sequence 1]
Step 1: 5-Phospho-alpha-D-ribose 1-diphosphate <=> 1-(5-Phospho-D-ribosyl)-ATP. 1-(5-Phospho-D-ribosyl)-ATP + Diphosphate <=> ATP + 5-Phospho-alpha-D-ribose 1-diphosphate (R01071, EC 2.4.2.17). Catalysed by ATP phosphoribosyltransferase: hisG (CE91St48_14680); ATP phosphoribosyltransferase regulatory subunit: CE91St48_14670.
Step 2: 1-(5-Phospho-D-ribosyl)-ATP => Phosphoribosyl-AMP. 1-(5-Phospho-D-ribosyl)-ATP + H2O <=> Phosphoribosyl-AMP + Diphosphate (R04035, EC 3.6.1.31). Catalysed by phosphoribosyl-AMP cyclohydrolase / phosphoribosyl-ATP pyrophosphohydrolase: hisI (CE91St48_14740).
Step 3: Phosphoribosyl-AMP => 5-(5-Phospho-D-ribosylaminoformimino)-1-(5-phosphoribosyl)-imidazole-4-carboxamide. Phosphoribosyl-AMP + H2O <=> 5-(5-Phospho-D-ribosylaminoformimino)-1-(5-phosphoribosyl)-imidazole-4-carboxamide (R04037, EC 3.5.4.19). Catalysed by phosphoribosyl-AMP cyclohydrolase / phosphoribosyl-ATP pyrophosphohydrolase: hisI.
Step 4: 5-(5-Phospho-D-ribosylaminoformimino)-1-(5-phosphoribosyl)-imidazole-4-carboxamide <=> N-(5'-Phospho-D-1'-ribulosylformimino)-5-amino-1-(5''-phospho-D-ribosyl)-4-imidazolecarboxamide (R04640, EC 5.3.1.16). Catalysed by phosphoribosylformimino-5-aminoimidazole carboxamide ribotide isomerase: hisA (CE91St48_14720).
Step 5: N-(5'-Phospho-D-1'-ribulosylformimino)-5-amino-1-(5''-phospho-D-ribosyl)-4-imidazolecarboxamide => D-erythro-1-(Imidazol-4-yl)glycerol 3-phosphate. N-(5'-Phospho-D-1'-ribulosylformimino)-5-amino-1-(5''-phospho-D-ribosyl)-4-imidazolecarboxamide + L-Glutamine <=> D-erythro-1-(Imidazol-4-yl)glycerol 3-phosphate + 1-(5'-Phosphoribosyl)-5-amino-4-imidazolecarboxamide + L-Glutamate (R04558, EC 4.3.2.10). Catalysed by imidazole glycerol-phosphate synthase subunit HisF: hisF (CE91St48_14730); imidazole glycerol-phosphate synthase subunit HisH: hisH (CE91St48_14710).
Step 6: D-erythro-1-(Imidazol-4-yl)glycerol 3-phosphate => 3-(Imidazol-4-yl)-2-oxopropyl phosphate. D-erythro-1-(Imidazol-4-yl)glycerol 3-phosphate <=> 3-(Imidazol-4-yl)-2-oxopropyl phosphate + H2O (R03457, EC 4.2.1.19). Catalysed by imidazoleglycerol-phosphate dehydratase: hisB (CE91St48_14700).
Step 7: 3-(Imidazol-4-yl)-2-oxopropyl phosphate <=> L-Histidinol phosphate. L-Histidinol phosphate + 2-Oxoglutarate <=> 3-(Imidazol-4-yl)-2-oxopropyl phosphate + L-Glutamate (R03243, EC 2.6.1.9). Catalysed by histidinol-phosphate aminotransferase: hisC (CE91St48_14690).
Step 8: L-Histidinol phosphate => L-Histidinol. L-Histidinol phosphate + H2O <=> L-Histidinol + Orthophosphate (R03013, EC 3.1.3.15). Catalysed by histidinol-phosphatase (PHP family): CE91St48_14750, CE91St48_10590, CE91St48_39460.
Step 9: L-Histidinol => L-Histidinal. L-Histidinol + NAD+ <=> L-Histidinal + NADH + H+ (R03012, EC 1.1.1.23). Catalysed by histidinol dehydrogenase: hisD (CE91St48_01300).
Step 10: L-Histidinal => L-Histidine. L-Histidinal + H2O + NAD+ <=> L-Histidine + NADH + H+ (R01163, EC 1.1.1.23). Catalysed by histidinol dehydrogenase: hisD.

[Reaction sequence 2 (genes listed for only part of it)]
Step 1: L-Histidine => Urocanate. L-Histidine <=> Urocanate + Ammonia (R01168, EC 4.3.1.3). Catalysed by histidine ammonia-lyase: hutH1 (CE91St48_01340).
Step 2: Urocanate => 4-Imidazolone-5-propanoate. 4-Imidazolone-5-propanoate <=> Urocanate + H2O (R02914, EC 4.2.1.49). Catalysed by urocanate hydratase: hutU (CE91St48_01350).
Step 3: 4-Imidazolone-5-propanoate => N-Formimino-L-glutamate. 4-Imidazolone-5-propanoate + H2O <=> N-Formimino-L-glutamate (R02288, EC 3.5.2.7). Catalysed by imidazolonepropionase: hutI (CE91St48_01370).
Step 4: N-Formimino-L-glutamate => N-Formyl-L-glutamate. Reaction R02286. No gene is listed for this step.
Step 5: N-Formyl-L-glutamate => L-Glutamate. Reaction R00525. No gene is listed for this step.
- Alternative to steps 4-5: N-Formimino-L-glutamate => L-Glutamate. N-Formimino-L-glutamate + H2O <=> L-Glutamate + Formamide (R02285, EC 3.5.3.8). Catalysed by formiminoglutamase: hutG (CE91St48_15860). Alternatively: 5-Formiminotetrahydrofolate + L-Glutamate <=> Tetrahydrofolate + N-Formimino-L-glutamate (R02287, EC 2.1.2.5). Catalysed by glutamate formiminotransferase / 5-formyltetrahydrofolate cyclo-ligase: CE91St48_01390.

[Further reactions]
- Imidazole-4-acetaldehyde => Imidazole-4-acetate. Imidazole-4-acetaldehyde + NAD+ + H2O <=> Imidazole-4-acetate + NADH + H+ (R04065, EC 1.2.1.3). Catalysed by aldehyde dehydrogenase (NAD+): CE91St48_32360.

This pathway is Histidine metabolism - Emergencia timonensis.
KEGG pathway etm00340
Class: Metabolism > Amino acid metabolism

[Modules complete in this genome]
- Histidine biosynthesis, PRPP => histidine (M00026)
- Histidine degradation, histidine => N-formiminoglutamate => glutamate (M00045)
